# External stimuli response > light > UV-A/blue light > phototropin-mediated photoperception > regulator kinase (BLUS)

Organism: Musa acuminata
Source: MapMan bin assignment (PLAZA 5.0)

Genes assigned to this bin (1):
- Ma06_g29770

Identifier: 26.1.2.2.2
Parent bin: External stimuli response > light > UV-A/blue light > phototropin-mediated photoperception
